EMBL GEMs Mycobacterium noviomagense DSM 45145: Fatty acid activation
Organism: Mycobacterium noviomagense DSM 45145
6 reactions and 8 genes.
The model file names no subsystems; reactions are grouped by the subsystem or pathway that their identifiers have in BiGG, VMH, KEGG or MetaCyc, so a group may be only a fragment of its pathway.

- ATP + CoA + Hexadecanoate (n-C16:0) -> AMP + Palmitoyl-CoA (n-C16:0CoA) + Diphosphate in the cytosol. Fatty acid  CoA ligase  hexadecanoate (EC 6.2.1.3), encoded by WP_083084848.1 or WP_083085661.1 or WP_083086882.1 or WP_083089061.1 or WP_083089304.1 or WP_083089338.1 or WP_083089899.1.
- ATP + CoA + Hexadecenoate (n-C16:1) -> AMP + Hexadecenoyl-CoA (n-C16:1CoA) + Diphosphate in the cytosol. Fatty acid  CoA ligase  hexadecenoate, encoded by WP_083084848.1 or WP_083086882.1 or WP_083089338.1 or WP_083089899.1.
- ATP + CoA + Octadecanoate (n-C18:0) -> AMP + Diphosphate + Stearoyl-CoA (n-C18:0CoA) in the cytosol. Fatty acid  CoA ligase  octadecanoate (EC 6.2.1.3), encoded by WP_083089899.1.
- ATP + CoA + Octadecenoate (n-C18:1) -> AMP + Octadecenoyl-CoA (n-C18:1CoA) + Diphosphate in the cytosol. Fatty acid  CoA ligase  octadecenoate, encoded by WP_083084848.1 or WP_083086882.1 or WP_083087527.1 or WP_083089338.1 or WP_083089899.1.
- ATP + CoA + Arachidic acid -> AMP + Diphosphate + Arachidyl coenzyme A in the cytosol. Fatty-acid--CoA ligase, encoded by WP_083089899.1.
- ATP + CoA + Octanoate (n-C8:0) -> AMP + Octanoyl-CoA (n-C8:0CoA) + Diphosphate in the cytosol. Fatty-acid--CoA ligase (octanoate) (EC 6.2.1.3), encoded by WP_083085661.1 or WP_083089899.1.

Genes: WP_083084848.1, WP_083085661.1, WP_083086882.1, WP_083089061.1, WP_083089304.1, WP_083089338.1, WP_083089899.1, WP_083087527.1